Ubiquinone biosynthesis in Thiospirochaeta perfilievii P

Genome GCF_008329945.1 (Spirochaetota); 1 of 9 orthologous groups present.

- UbiG, 2-polyprenyl-6-hydroxyphenol methylase (COG2227; EC 2.1.1.222): EW093_RS00465 (WP_149566497.1, 558 aa), EW093_RS03240 (WP_149567012.1, 286 aa), EW093_RS11550 (WP_149568559.1, 203 aa)
Not found in this genome: UbiC (COG3161), UbiA (COG0382), UbiD (COG0043), UbiX (COG0163), UbiH (COG0654), AarF (COG0661), COQ7 (COG2941), COQ4 (COG5031)
